L-lysine biosynthesis via DAP pathway in Streptomyces cadmiisoli

Class: Amino-acid biosynthesis. Proteins placed by automatic annotation (unreviewed entries).

Sub-pathway: (S)-tetrahydrodipicolinate from L-aspartate
Step 1 of 4: aspartate kinase (EC 2.7.2.4). Genes: DN051_18775 (A0A2Z4J0F7)
  L-aspartate + ATP = 4-phospho-L-aspartate + ADP [RHEA:23776]
Step 2 of 4: aspartate-semialdehyde dehydrogenase (EC 1.2.1.11). Genes: asd (DN051_18770, A0A2Z4J1X2), asd (DN051_25215, A0A2Z4J2X1)
  L-aspartate 4-semialdehyde + phosphate + NADP(+) = 4-phospho-L-aspartate + NADPH + H(+) [RHEA:24284]
Step 3 of 4: 4-hydroxy-tetrahydrodipicolinate synthase (EC 4.3.3.7). Genes: dapA (DN051_11830, A0A2Z4IWV5), dapA (DN051_28995, A0A2Z4J6A9)
  L-aspartate 4-semialdehyde + pyruvate = (2S,4S)-4-hydroxy-2,3,4,5-tetrahydrodipicolinate + H2O + H(+) [RHEA:34171]
Step 4 of 4: 4-hydroxy-tetrahydrodipicolinate reductase (EC 1.17.1.8). Genes: dapB (DN051_11850, A0A2Z4IYD6)
  (S)-2,3,4,5-tetrahydrodipicolinate + NADP(+) + H2O = (2S,4S)-4-hydroxy-2,3,4,5-tetrahydrodipicolinate + NADPH + H(+) [RHEA:35331]
  (S)-2,3,4,5-tetrahydrodipicolinate + NAD(+) + H2O = (2S,4S)-4-hydroxy-2,3,4,5-tetrahydrodipicolinate + NADH + H(+) [RHEA:35323]

Sub-pathway: LL-2,6-diaminopimelate from (S)-tetrahydrodipicolinate (succinylase route)
Step 1 of 3: 2,3,4,5-tetrahydropyridine-2,6-dicarboxylate N-succinyltransferase (EC 2.3.1.117). Genes: dapD (DN051_28975, A0A2Z4J4T8)
  (S)-2,3,4,5-tetrahydrodipicolinate + succinyl-CoA + H2O = (S)-2-succinylamino-6-oxoheptanedioate + CoA [RHEA:17325]

Sub-pathway: DL-2,6-diaminopimelate from LL-2,6-diaminopimelate
Step 1 of 1: diaminopimelate epimerase (EC 5.1.1.7). Genes: dapF (DN051_11565, A0A2Z4IWN1)
  (2S,6S)-2,6-diaminopimelate = meso-2,6-diaminopimelate [RHEA:15393]

Sub-pathway: L-lysine from DL-2,6-diaminopimelate
Step 1 of 1: diaminopimelate decarboxylase (EC 4.1.1.20). Genes: lysA (DN051_13445, A0A2Z4IXM8), lysA (DN051_31985, A0A2Z4J7T5)
  meso-2,6-diaminopimelate + H(+) = L-lysine + CO2 [RHEA:15101]
